Organism: Symmachiella dynata Mal52, genome GCF_007747995.1 (Planctomycetota); 5 of 12 orthologous groups of one pathway present.

- RlmK, 23S rRNA G2069 N7-methylase RlmK or C1962 C5-methylase RlmI (COG1092; EC 2.1.1.264): Mal52_RS08590 (WP_145375457.1, 420 aa)
  guanosine(2069) in 23S rRNA + S-adenosyl-L-methionine = N(2)-methylguanosine(2069) in 23S rRNA + S-adenosyl-L-homocysteine + H(+)
- RlmL, 23S rRNA G2445 N2-methylase RlmL (COG0116; EC 2.1.1.173): Mal52_RS17825 (WP_145377674.1, 398 aa)
  guanosine(2445) in 23S rRNA + S-adenosyl-L-methionine = N(2)-methylguanosine(2445) in 23S rRNA + S-adenosyl-L-homocysteine + H(+)
- RlmN, 23S rRNA A2503 and tRNA A37 adenine C2-methylase RlmN (COG0820; EC 2.1.1.192): Mal52_RS11975 (WP_145376343.1, 353 aa)
  (1) adenosine(2503) in 23S rRNA + 2 reduced [2Fe-2S]-[ferredoxin] + 2 S-adenosyl-L-methionine = 2-methyladenosine(2503) in 23S rRNA + 5'-deoxyadenosine + L-methionine + 2 oxidized [2Fe-2S]-[ferredoxin] + S-adenosyl-L-homocysteine. (2) adenosine(37) in tRNA + 2 reduced [2Fe-2S]-[ferredoxin] + 2 S-adenosyl-L-methionine = 2-methyladenosine(37) in tRNA + 5'-deoxyadenosine + L-methionine + 2 oxidized [2Fe-2S]-[ferredoxin] + S-adenosyl-L-homocysteine
- RluA, 23S rRNA- or tRNA-specific pseudouridine synthase RluA (COG0564; EC 5.4.99.28;EC 5.4.99.29): Mal52_RS07085 (WP_145375028.1, 346 aa), Mal52_RS11825 (WP_231962626.1, 331 aa), Mal52_RS15465 (WP_145377088.1, 289 aa), Mal52_RS22545 (WP_231962419.1, 261 aa)
  uridine(32) in tRNA = pseudouridine(32) in tRNA; uridine(746) in 23S rRNA = pseudouridine(746) in 23S rRNA
- YhaM, 23S rRNA maturation 3'-5' exoribonuclease YhaM (COG3481): Mal52_RS10795 (WP_145376094.1, 326 aa), Mal52_RS28115 (WP_145380223.1, 339 aa)
Not found in this genome: RlmE (COG0293), RlmF (COG3129), RlmH (COG1576), RlmJ (COG2961), RlmM (COG2933), RlhA (COG0826), MrnC (COG1939)

Pathway or system: 23S rRNA modification.
